Malonyl-CoA biosynthesis in Salmonella enterica subsp. arizonae

Class: Lipid metabolism. Proteins placed by automatic annotation (unreviewed entries).

Sub-pathway: malonyl-CoA from acetyl-CoA
Step 1 of 1: biotin carboxylase (EC 6.3.4.14). Genes: accC (NCTC7307_00544, A0A2X4SYI3)
  N(6)-biotinyl-L-lysyl-[protein] + hydrogencarbonate + ATP = N(6)-carboxybiotinyl-L-lysyl-[protein] + ADP + phosphate + H(+) [RHEA:13501]
Step 1 of 1: acetyl-CoA carboxytransferase (EC 2.1.3.15). Genes: accA (NCTC7307_04517, A0A2X4TJN8), accD_2 (NCTC7307_01787, A0A2X4W7I7)
  N(6)-carboxybiotinyl-L-lysyl-[protein] + acetyl-CoA = N(6)-biotinyl-L-lysyl-[protein] + malonyl-CoA [RHEA:54728]
